Lipid metabolism > lipid degradation > fatty acid degradation > glyoxylate cycle > acetate-malate shunt > peroxisomal acetyl-CoA synthetase (ACN/BZU)
Lotus japonicus, MapMan bin assignment (PLAZA 5.0)

Identifier: 5.7.3.6.6.1
Parent bin: Lipid metabolism > lipid degradation > fatty acid degradation > glyoxylate cycle > acetate-malate shunt

Genes assigned to this bin (2):
- Lj4g0007541
- Lj6g0015331
